Organism: Streptomyces typhae. Proteins placed by automatic annotation (unreviewed entries).

Member: dTDP-4-dehydrorhamnose 3,5-epimerase (EC 5.1.3.13). Genes: rfbC (GPA10_29175, A0A6L6X5C7)
  dTDP-4-dehydro-6-deoxy-alpha-D-glucose = dTDP-4-dehydro-beta-L-rhamnose [RHEA:16969]
Other members. Genes: rfbD (GPA10_38295, A0A6L6X9R3)

Pathway: dTDP-L-rhamnose biosynthesis (carbohydrate biosynthesis) in Streptomyces typhae.
